Citrate cycle (TCA cycle) - Algirhabdus cladophorae
KEGG pathway acld00020
Organism: Algirhabdus cladophorae (Prokaryotes > Bacteria > Alphaproteobacteria > Algirhabdus)
Derived from the reference map by orthology, which does not show that the pathway is active here.
Only part of this genome's gene assignments is listed here.
Class: Metabolism > Carbohydrate metabolism

[Citrate cycle, second carbon oxidation, 2-oxoglutarate => oxaloacetate (module M00011, complete in this genome)]
(1) 2-Oxoglutarate + Enzyme N6-(lipoyl)lysine => [Dihydrolipoyllysine-residue succinyltransferase] S-succinyldihydrolipoyllysine. 2-Oxoglutarate + Thiamin diphosphate <=> 3-Carboxy-1-hydroxypropyl-ThPP + CO2 (R00621, EC 1.2.4.2). Catalysed by 2-oxoglutarate dehydrogenase E1 component: ACIRQ6_03150. Then: 3-Carboxy-1-hydroxypropyl-ThPP + Enzyme N6-(lipoyl)lysine <=> [Dihydrolipoyllysine-residue succinyltransferase] S-succinyldihydrolipoyllysine + Thiamin diphosphate (R03316, EC 1.2.4.2). Catalysed by 2-oxoglutarate dehydrogenase E1 component: ACIRQ6_03150. Alternatively: 2-Oxoglutarate + Enzyme N6-(lipoyl)lysine <=> [Dihydrolipoyllysine-residue succinyltransferase] S-succinyldihydrolipoyllysine + CO2 (R01700, EC 1.2.4.2). Catalysed by 2-oxoglutarate dehydrogenase E1 component: ACIRQ6_03150.
(2) [Dihydrolipoyllysine-residue succinyltransferase] S-succinyldihydrolipoyllysine <=> Succinyl-CoA + Enzyme N6-(dihydrolipoyl)lysine. Succinyl-CoA + Enzyme N6-(dihydrolipoyl)lysine <=> CoA + [Dihydrolipoyllysine-residue succinyltransferase] S-succinyldihydrolipoyllysine (R02570, EC 2.3.1.61). Catalysed by 2-oxoglutarate dehydrogenase E2 component (dihydrolipoamide succinyltransferase): odhB (ACIRQ6_03145).
(3) Enzyme N6-(dihydrolipoyl)lysine <=> Enzyme N6-(lipoyl)lysine. Enzyme N6-(dihydrolipoyl)lysine + NAD+ <=> Enzyme N6-(lipoyl)lysine + NADH + H+ (R07618, EC 1.8.1.4). Catalysed by dihydrolipoyl dehydrogenase: lpdA (ACIRQ6_03130), lpdA (ACIRQ6_05835).
(4) Succinyl-CoA <=> Succinate. ATP + Succinate + CoA <=> ADP + Orthophosphate + Succinyl-CoA (R00405, EC 6.2.1.5). Catalysed by succinyl-CoA synthetase alpha subunit: sucD (ACIRQ6_03160); succinyl-CoA synthetase beta subunit: sucC (ACIRQ6_03165).
(5) Succinate <=> Fumarate. Quinone + Succinate <=> Hydroquinone + Fumarate (R02164, EC 1.3.5.1). Catalysed by succinate dehydrogenase flavoprotein subunit: sdhA (ACIRQ6_03225); succinate dehydrogenase iron-sulfur subunit: ACIRQ6_03235; succinate dehydrogenase cytochrome b subunit: sdhC (ACIRQ6_03215); succinate dehydrogenase membrane anchor subunit: sdhD (ACIRQ6_03220).
(6) Fumarate <=> (S)-Malate. (S)-Malate <=> Fumarate + H2O (R01082, EC 4.2.1.2). Catalysed by fumarate hydratase, class II: fumC (ACIRQ6_07220).
(7) (S)-Malate <=> Oxaloacetate. (S)-Malate + NAD+ <=> Oxaloacetate + NADH + H+ (R00342, EC 1.1.1.37). Catalysed by malate dehydrogenase: mdh (ACIRQ6_03175).

[Citrate cycle, first carbon oxidation, oxaloacetate => 2-oxoglutarate (module M00010, complete in this genome)]
(1) Oxaloacetate + Acetyl-CoA <=> Citrate. Reaction R00351.
(2) Citrate <=> Isocitrate. Citrate <=> cis-Aconitate + H2O (R01325, EC 4.2.1.3). Catalysed by aconitate hydratase A / 2-methylisocitrate dehydratase: acnA (ACIRQ6_09015). Then: Isocitrate <=> cis-Aconitate + H2O (R01900, EC 4.2.1.3). Catalysed by aconitate hydratase A / 2-methylisocitrate dehydratase: acnA. Alternatively: Citrate <=> Isocitrate (R01324, EC 4.2.1.3). Catalysed by aconitate hydratase A / 2-methylisocitrate dehydratase: acnA.
(3) Isocitrate => 2-Oxoglutarate. Isocitrate + NADP+ <=> Oxalosuccinate + NADPH + H+ (R01899, EC 1.1.1.42). Catalysed by isocitrate dehydrogenase: ACIRQ6_03105, ACIRQ6_06975. Then: Oxalosuccinate <=> 2-Oxoglutarate + CO2 (R00268, EC 1.1.1.42). Catalysed by isocitrate dehydrogenase: ACIRQ6_03105, ACIRQ6_06975. Alternatively: Isocitrate + NADP+ <=> 2-Oxoglutarate + CO2 + NADPH + H+ (R00267, EC 1.1.1.42). Catalysed by isocitrate dehydrogenase: ACIRQ6_03105, ACIRQ6_06975.

[Further reactions]
* Pyruvate + Thiamin diphosphate => 2-(alpha-Hydroxyethyl)thiamine diphosphate. Pyruvate + Thiamin diphosphate <=> 2-(alpha-Hydroxyethyl)thiamine diphosphate + CO2 (R00014, EC 1.2.4.1). Catalysed by pyruvate dehydrogenase E1 component subunit alpha: pdhA (ACIRQ6_08725).
* 2-(alpha-Hydroxyethyl)thiamine diphosphate + Enzyme N6-(lipoyl)lysine <=> [Dihydrolipoyllysine-residue acetyltransferase] S-acetyldihydrolipoyllysine + Thiamin diphosphate (R03270, EC 1.2.4.1). Catalysed by pyruvate dehydrogenase E1 component subunit alpha: pdhA.
* Oxaloacetate => Phosphoenolpyruvate. ATP + Oxaloacetate <=> ADP + Phosphoenolpyruvate + CO2 (R00341, EC 4.1.1.49). Catalysed by phosphoenolpyruvate carboxykinase (ATP): ACIRQ6_15145.

[Modules complete in this genome]
* Citrate cycle, first carbon oxidation, oxaloacetate => 2-oxoglutarate (M00010)
* Citrate cycle, second carbon oxidation, 2-oxoglutarate => oxaloacetate (M00011)
* Gluconeogenesis, oxaloacetate => fructose-6P (M00003)
